Organism: Cucumis sativus L.
Source: MapMan bin assignment (PLAZA 5.0)

Genes assigned to this bin (3):
- CsaV3_5G034910
- CsaV3_2G004240
- CsaV3_5G028490

MapMan bin: Carbohydrate metabolism > oxidative pentose phosphate pathway > non-oxidative phase > ribose 5-phosphate isomerase
Identifier: 3.9.2.1
Parent bin: Carbohydrate metabolism > oxidative pentose phosphate pathway > non-oxidative phase
